Organism: Rattus norvegicus (translated from human by orthology)
Evidence: text mining, prediction, high-throughput screens or automatic expansion of pathway diagrams; not curated as such by hand

Text-mined or predicted regulation:
- Cdk1 (Cyclin-dependent kinase 1) acts on [this gene product] [NetworKIN; PMID 17570479]
- D4A5V8 acts on [this gene product] [NetworKIN; PMID 17570479]
- Gsk3b acts on [this gene product] [NetworKIN; PMID 17570479]
- Tp53 (Cellular tumor antigen p53) represses transcription of [this gene product] [GEREDB; PMID 10839262]
- Transcription factors without a cited paper, each regulates transcription of [this gene product]: A0A8I5ZMQ8, Gata2, Gata3, Mitf, Spi1 [PAZAR, DoRothEA confidence D]; A6IXY6, A6K7B1, A6KID6, Ep300, Fosl2, Hnf4g, Jun, Jund, Maff, Rad21, Rxra [ENCODE-distal]; Foxa1, Hnf4a [ENCODE-distal, PAZAR, DoRothEA confidence D]; Hbp1 [ReMap, DoRothEA confidence D]; Tfap2c [ARACNe-GTEx, PAZAR, DoRothEA confidence D]
- Phosphorylation at Ser332 by Cdk1 [KEA; PMID 17570479]; Gsk3b [KEA; PMID 17570479]; D4A5V8 [KEA; PMID 17570479]

Target: Cxadr
Identifier: Q9R066
Protein name: Coxsackievirus and adenovirus receptor homolog